Complex: Predicted complex TMEM31-UBQLN1-UBQLN2-VPS13D
Organism: Homo sapiens
Complex Portal accession: CPX-11994

Components:
1. TMEM31 (Transmembrane protein 31, UniProt Q5JXX7)
2. VPS13D (Intermembrane lipid transfer protein VPS13D, UniProt Q5THJ4)
3. UBQLN2 (Ubiquilin-2, UniProt Q9UHD9)
4. UBQLN1 (Ubiquilin-1, UniProt Q9UMX0)

hu.MAP: huMAP3_05667.1
Evidence: machine learning method evidence used in automatic assertion (ECO:0008004)